Fatty acid beta-oxidation in Pseudonaja textilis

Class: Lipid metabolism. Proteins placed by automatic annotation (unreviewed entries).

Member: carnitine O-palmitoyltransferase (EC 2.3.1.21). Genes: CPT1A (A0A670XRI3), CPT1C (A0A670ZNF2), CPT1B (A0A670ZUX2)
  (R)-carnitine + hexadecanoyl-CoA = O-hexadecanoyl-(R)-carnitine + CoA [RHEA:12661]
Member: carnitine O-palmitoyltransferase (EC 2.3.1.21); carnitine O-octanoyltransferase (EC 2.3.1.137). Genes: CPT2 (A0A670Y033)
  (R)-carnitine + hexadecanoyl-CoA = O-hexadecanoyl-(R)-carnitine + CoA [RHEA:12661]
  octanoyl-CoA + (R)-carnitine = O-octanoyl-(R)-carnitine + CoA [RHEA:17177]
  4,8-dimethylnonanoyl-CoA + (R)-carnitine = O-4,8-dimethylnonanoyl-(R)-carnitine + CoA [RHEA:44860]
  dodecanoyl-CoA + (R)-carnitine = O-dodecanoyl-R-carnitine + CoA [RHEA:40279]
  (5Z)-tetradecenoyl-CoA + (R)-carnitine = O-(5Z)-tetradecenoyl-(R)-carnitine + CoA [RHEA:44852]
  eicosanoyl-CoA + (R)-carnitine = O-eicosanoyl-(R)-carnitine + CoA [RHEA:44844]
  (9Z)-tetradecenoyl-CoA + (R)-carnitine = O-(9Z)-tetradecenoyl-(R)-carnitine + CoA [RHEA:44848]
  tetradecanoyl-CoA + (R)-carnitine = O-tetradecanoyl-(R)-carnitine + CoA [RHEA:44832]
  (R)-carnitine + (9Z)-octadecenoyl-CoA = O-(9Z)-octadecenoyl-(R)-carnitine + CoA [RHEA:44856]
  decanoyl-CoA + (R)-carnitine = O-decanoyl-(R)-carnitine + CoA [RHEA:44828]
  (R)-carnitine + octadecanoyl-CoA = O-octadecanoyl-(R)-carnitine + CoA [RHEA:44840]
Member: enoyl-CoA hydratase (EC 4.2.1.17); long-chain-3-hydroxyacyl-CoA dehydrogenase (EC 1.1.1.211). Genes: HADHA (A0A670YXD6)
  a (3S)-3-hydroxyacyl-CoA = a (2E)-enoyl-CoA + H2O [RHEA:16105]
  a 4-saturated-(3S)-3-hydroxyacyl-CoA = a (3E)-enoyl-CoA + H2O [RHEA:20724]
  (3S)-hydroxyhexadecanoyl-CoA + NAD(+) = 3-oxohexadecanoyl-CoA + NADH + H(+) [RHEA:31159]
  (3S)-hydroxydecanoyl-CoA + NAD(+) = 3-oxodecanoyl-CoA + NADH + H(+) [RHEA:31187]
  (3S)-hydroxyhexadecanoyl-CoA = (2E)-hexadecenoyl-CoA + H2O [RHEA:31163]
  (3S)-hydroxyoctanoyl-CoA + NAD(+) = 3-oxooctanoyl-CoA + NADH + H(+) [RHEA:31195]
  (3S)-3-hydroxydodecanoyl-CoA + NAD(+) = 3-oxododecanoyl-CoA + NADH + H(+) [RHEA:31179]
  (3S)-hydroxytetradecanoyl-CoA + NAD(+) = 3-oxotetradecanoyl-CoA + NADH + H(+) [RHEA:31167]
  (3S)-hydroxyoctanoyl-CoA = (2E)-octenoyl-CoA + H2O [RHEA:31199]
  (3S)-3-hydroxydodecanoyl-CoA = (2E)-dodecenoyl-CoA + H2O [RHEA:31075]
  a long-chain (3S)-3-hydroxy fatty acyl-CoA + NAD(+) = a long-chain 3-oxo-fatty acyl-CoA + NADH + H(+) [RHEA:52656]
  1'-[1,2-di-(9Z,12Z-octadecadienoyl)-sn-glycero-3-phospho]-3'-[1-(9Z,12Z-octadecadienoyl)-sn-glycero-3-phospho]-glycerol + (9Z,12Z)-octadecadienoyl-CoA = 1',3'-bis-[1,2-di-(9Z,12Z-octadecadienoyl)-sn-glycero-3-phospho]-glycerol + CoA [RHEA:43672]
  1'-[1,2-di-(9Z,12Z-octadecadienoyl)-sn-glycero-3-phospho]-3'-[1-(9Z,12Z-octadecadienoyl)-sn-glycero-3-phospho]-glycerol + (9Z)-octadecenoyl-CoA = 1'-[1,2-di-(9Z,12Z-octadecadienoyl)-sn-glycero-3-phospho]-3'-[1-(9Z,12Z-octadecadienoyl)-2-(9Z-octadecenoyl)-sn-glycero-3-phospho]-glycerol + CoA [RHEA:43676]
  1'-[1,2-di-(9Z,12Z-octadecadienoyl)-sn-glycero-3-phospho]-3'-[1-(9Z,12Z-octadecadienoyl)-sn-glycero-3-phospho]-glycerol + hexadecanoyl-CoA = 1'-[1,2-di-(9Z,12Z-octadecadienoyl)-sn-glycero-3-phospho]-3'-[1-(9Z,12Z-octadecadienoyl)-2-hexadecanoyl-sn-glycero-3-phospho]-glycerol + CoA [RHEA:43680]
Member: enoyl-CoA hydratase (EC 4.2.1.17); long-chain-3-hydroxyacyl-CoA dehydrogenase (EC 1.1.1.211). Genes: HADHA (A0A670YXD9)
  a (3S)-3-hydroxyacyl-CoA = a (2E)-enoyl-CoA + H2O [RHEA:16105]
  a 4-saturated-(3S)-3-hydroxyacyl-CoA = a (3E)-enoyl-CoA + H2O [RHEA:20724]
  (3S)-hydroxyhexadecanoyl-CoA + NAD(+) = 3-oxohexadecanoyl-CoA + NADH + H(+) [RHEA:31159]
  (3S)-hydroxydecanoyl-CoA + NAD(+) = 3-oxodecanoyl-CoA + NADH + H(+) [RHEA:31187]
  (3S)-hydroxyhexadecanoyl-CoA = (2E)-hexadecenoyl-CoA + H2O [RHEA:31163]
  (3S)-hydroxyoctanoyl-CoA + NAD(+) = 3-oxooctanoyl-CoA + NADH + H(+) [RHEA:31195]
  (3S)-hydroxyoctanoyl-CoA = (2E)-octenoyl-CoA + H2O [RHEA:31199]
  (3S)-hydroxytetradecanoyl-CoA + NAD(+) = 3-oxotetradecanoyl-CoA + NADH + H(+) [RHEA:31167]
  (3S)-3-hydroxydodecanoyl-CoA + NAD(+) = 3-oxododecanoyl-CoA + NADH + H(+) [RHEA:31179]
  (3S)-3-hydroxydodecanoyl-CoA = (2E)-dodecenoyl-CoA + H2O [RHEA:31075]
  1'-[1,2-di-(9Z,12Z-octadecadienoyl)-sn-glycero-3-phospho]-3'-[1-(9Z,12Z-octadecadienoyl)-sn-glycero-3-phospho]-glycerol + (9Z,12Z)-octadecadienoyl-CoA = 1',3'-bis-[1,2-di-(9Z,12Z-octadecadienoyl)-sn-glycero-3-phospho]-glycerol + CoA [RHEA:43672]
  a long-chain (3S)-3-hydroxy fatty acyl-CoA + NAD(+) = a long-chain 3-oxo-fatty acyl-CoA + NADH + H(+) [RHEA:52656]
  1'-[1,2-di-(9Z,12Z-octadecadienoyl)-sn-glycero-3-phospho]-3'-[1-(9Z,12Z-octadecadienoyl)-sn-glycero-3-phospho]-glycerol + (9Z)-octadecenoyl-CoA = 1'-[1,2-di-(9Z,12Z-octadecadienoyl)-sn-glycero-3-phospho]-3'-[1-(9Z,12Z-octadecadienoyl)-2-(9Z-octadecenoyl)-sn-glycero-3-phospho]-glycerol + CoA [RHEA:43676]
  1'-[1,2-di-(9Z,12Z-octadecadienoyl)-sn-glycero-3-phospho]-3'-[1-(9Z,12Z-octadecadienoyl)-sn-glycero-3-phospho]-glycerol + hexadecanoyl-CoA = 1'-[1,2-di-(9Z,12Z-octadecadienoyl)-sn-glycero-3-phospho]-3'-[1-(9Z,12Z-octadecadienoyl)-2-hexadecanoyl-sn-glycero-3-phospho]-glycerol + CoA [RHEA:43680]
Member: carnitine O-octanoyltransferase (EC 2.3.1.137). Genes: CROT (A0A670ZUK2)
  octanoyl-CoA + (R)-carnitine = O-octanoyl-(R)-carnitine + CoA [RHEA:17177]
  4,8-dimethylnonanoyl-CoA + (R)-carnitine = O-4,8-dimethylnonanoyl-(R)-carnitine + CoA [RHEA:44860]
Member: carnitine O-octanoyltransferase (EC 2.3.1.137). Genes: CRAT (A0A670Z937)
  octanoyl-CoA + (R)-carnitine = O-octanoyl-(R)-carnitine + CoA [RHEA:17177]
  4,8-dimethylnonanoyl-CoA + (R)-carnitine = O-4,8-dimethylnonanoyl-(R)-carnitine + CoA [RHEA:44860]
  decanoyl-CoA + (R)-carnitine = O-decanoyl-(R)-carnitine + CoA [RHEA:44828]
Member: 3-hydroxyacyl-CoA dehydrogenase (EC 1.1.1.35); enoyl-CoA hydratase (EC 4.2.1.17); Delta(3)-Delta(2)-enoyl-CoA isomerase (EC 5.3.3.8). Genes: EHHADH (A0A670ZX43)
  a (3S)-3-hydroxyacyl-CoA + NAD(+) = a 3-oxoacyl-CoA + NADH + H(+) [RHEA:22432]
  a 4-saturated-(3S)-3-hydroxyacyl-CoA = a (3E)-enoyl-CoA + H2O [RHEA:20724]
  a (3E)-enoyl-CoA = a 4-saturated (2E)-enoyl-CoA [RHEA:45228]
  a (3Z)-enoyl-CoA = a 4-saturated (2E)-enoyl-CoA [RHEA:45900]
  (3S)-hydroxyhexadecanoyl-CoA + NAD(+) = 3-oxohexadecanoyl-CoA + NADH + H(+) [RHEA:31159]
  (3S)-hydroxyhexanoyl-CoA = (2E)-hexenoyl-CoA + H2O [RHEA:30547]
  (3S)-hydroxydecanoyl-CoA = (2E)-decenoyl-CoA + H2O [RHEA:31191]
  (3S)-hydroxydecanoyl-CoA + NAD(+) = 3-oxodecanoyl-CoA + NADH + H(+) [RHEA:31187]
  (3E)-decenoyl-CoA = (2E)-decenoyl-CoA [RHEA:45752]
  (3E)-hexenoyl-CoA = (2E)-hexenoyl-CoA [RHEA:45736]
  (3S)-hydroxyhexadecanoyl-CoA = (2E)-hexadecenoyl-CoA + H2O [RHEA:31163]
  (3E,5Z)-octadienoyl-CoA = (2E,5Z)-octadienoyl-CoA [RHEA:49932]
  (3E,5Z)-tetradecadienoyl-CoA = (2E,5Z)-tetradecadienoyl-CoA [RHEA:47464]
  (3Z)-hexenoyl-CoA = (2E)-hexenoyl-CoA [RHEA:45748]
  (3S)-hydroxyhexadecanedioyl-CoA + NAD(+) = 3-oxohexadecanedioyl-CoA + NADH + H(+) [RHEA:40267]
  (2S,3S)-3-hydroxy-2-methylbutanoyl-CoA = (2E)-2-methylbut-2-enoyl-CoA + H2O [RHEA:31119]
  (2E)-hexadecenedioyl-CoA + H2O = (3S)-hydroxyhexadecanedioyl-CoA [RHEA:40259]
Member. Genes: LOC113448564 (A0A670Y7Q5)
  4,8-dimethylnonanoyl-CoA + (R)-carnitine = O-4,8-dimethylnonanoyl-(R)-carnitine + CoA [RHEA:44860]
Member. Genes: ECH1 (A0A670ZAD3)
  (3E,5Z,8Z,11Z,14Z)-eicosapentaenoyl-CoA = (2E,4E,8Z,11Z,14Z)-eicosapentaenoyl-CoA [RHEA:45224]
  (3E,5Z)-octadienoyl-CoA = (2E,4E)-octadienoyl-CoA [RHEA:45244]
Other members. Genes: HSD17B4 (A0A670Y0U7), CPT1C (A0A670ZN24)
